# Butanoate metabolism - Acinetobacter piscicola
KEGG pathway apis00650
Organism: Acinetobacter piscicola (Prokaryotes > Bacteria > other Gammaproteobacteria > Acinetobacter)
The steps and any description are KEGG's general ones. This genome's genes are matched to them by orthology.
Only part of this genome's gene assignments is listed here.
Class: Metabolism > Carbohydrate metabolism

Reactions
* (S)-3-Hydroxy-3-methylglutaryl-CoA => Acetoacetate + Acetyl-CoA. (S)-3-Hydroxy-3-methylglutaryl-CoA <=> Acetyl-CoA + Acetoacetate (R01360, EC 4.1.3.4). Catalysed by hydroxymethylglutaryl-CoA lyase: ACDW34_08070.
* Succinate <=> Fumarate. Quinone + Succinate <=> Hydroquinone + Fumarate (R02164, EC 1.3.5.1). Catalysed by succinate dehydrogenase flavoprotein subunit: sdhA (ACDW34_13585); succinate dehydrogenase membrane anchor subunit: sdhD (ACDW34_13590).
* Pyruvate => (S)-2-Acetolactate. (S)-2-Acetolactate + CO2 <=> 2 Pyruvate (R00226, EC 2.2.1.6). Catalysed by acetolactate synthase I/III small subunit: ilvN (ACDW34_03125).
* Butanal => Butanoyl-CoA. Butanal + CoA + NAD+ <=> Butanoyl-CoA + NADH + H+ (R01172, EC 1.2.1.10, 1.2.1.87). Catalysed by acetaldehyde/propanal dehydrogenase: ACDW34_15760.
* Butanoyl-CoA => Crotonoyl-CoA. Butanoyl-CoA + FAD <=> FADH2 + Crotonoyl-CoA (R01175, EC 1.3.8.1). Catalysed by butyryl-CoA dehydrogenase: ACDW34_09950.
* Crotonoyl-CoA <=> (S)-3-Hydroxybutanoyl-CoA. (S)-3-Hydroxybutanoyl-CoA <=> Crotonoyl-CoA + H2O (R03026, EC 4.2.1.17). Catalysed by 3-hydroxyacyl-CoA dehydrogenase / enoyl-CoA hydratase / 3-hydroxybutyryl-CoA epimerase / enoyl-CoA isomerase: fadB (ACDW34_01560).
* (S)-3-Hydroxybutanoyl-CoA <=> Acetoacetyl-CoA. (S)-3-Hydroxybutanoyl-CoA + NAD+ <=> Acetoacetyl-CoA + NADH + H+ (R01975, EC 1.1.1.35). Catalysed by 3-hydroxyacyl-CoA dehydrogenase / enoyl-CoA hydratase / 3-hydroxybutyryl-CoA epimerase / enoyl-CoA isomerase: fadB.
* (S)-3-Hydroxybutanoyl-CoA <=> (R)-3-Hydroxybutanoyl-CoA (R03276, EC 5.1.2.3). Catalysed by 3-hydroxyacyl-CoA dehydrogenase / enoyl-CoA hydratase / 3-hydroxybutyryl-CoA epimerase / enoyl-CoA isomerase: fadB.
* Propane => Propan-2-ol. Propane + NADH + H+ + Oxygen <=> Propan-2-ol + NAD+ + H2O (R10702, EC 1.14.13.227). Catalysed by propane monooxygenase reductase component: ACDW34_08370.
